Biotin biosynthesis in Croceicoccus ponticola

Class: Cofactor biosynthesis. Proteins placed by automatic annotation (unreviewed entries).

Sub-pathway: 7,8-diaminononanoate from 8-amino-7-oxononanoate (SAM route)
Step 1 of 1: adenosylmethionine--8-amino-7-oxononanoate transaminase (EC 2.6.1.62). Genes: bioA (EKN06_11800, A0A437GVX6)
  (8S)-8-amino-7-oxononanoate + S-adenosyl-L-methionine = S-adenosyl-4-methylsulfanyl-2-oxobutanoate + (7R,8S)-7,8-diammoniononanoate [RHEA:16861]

Sub-pathway: biotin from 7,8-diaminononanoate
Step 1 of 2: dethiobiotin synthase (EC 6.3.3.3). Genes: bioD (EKN06_11805, A0A437GVW9)
  (7R,8S)-7,8-diammoniononanoate + CO2 + ATP = (4R,5S)-dethiobiotin + ADP + phosphate + 3 H(+) [RHEA:15805]
  (7R,8S)-8-amino-7-(carboxyamino)nonanoate + ATP = (4R,5S)-dethiobiotin + ADP + phosphate + H(+) [RHEA:63684]
Step 2 of 2: biotin synthase (EC 2.8.1.6). Genes: bioB (EKN06_13640, A0A437GV46), bioB (EKN06_12105, A0A437GVZ6)
  (4R,5S)-dethiobiotin + (sulfur carrier)-SH + 2 reduced [2Fe-2S]-[ferredoxin] + 2 S-adenosyl-L-methionine = (sulfur carrier)-H + biotin + 2 5'-deoxyadenosine + 2 L-methionine + 2 oxidized [2Fe-2S]-[ferredoxin] [RHEA:22060]
